Quorum sensing - Pseudomonas zeae
KEGG pathway pze02024
Organism: Pseudomonas zeae (Prokaryotes > Bacteria > other Gammaproteobacteria > Pseudomonas)
Derived from the reference map by orthology, which does not show that the pathway is active here.
Class: Cellular Processes > Cellular community - prokaryotes

Quorum sensing (QS) is a regulatory system that allows bacteria to share information about cell density and adjust gene expression accordingly. All QS bacteria produce and release chemical signal molecules called autoinducers (AIs) that increase in concentration as a function of cell density. The most commonly studied AIs belong to one of the following three categories: acylated homoserine lactones, also referred to as AI-1, used by Gram-negative bacteria; peptide signals, used by Gram-positive bacteria; and AI-2, used by both Gram-negative and Gram-positive bacteria. QS can be divided into at least 4 steps: production of AIs by the bacterial cell; release of AIs, either actively or passively, into the surrounding environment; recognition of AIs by specific receptors; and leading to changes in gene regulation once they exceed a threshold concentration. The processes controlled by QS include virulence, competence, conjugation, antibiotic production, motility, sporulation, and biofilm formation.

Interactions and regulation (reference wiring, genes placed by orthology):
Key: -> activation, -| inhibition, => induced expression, =| repressed expression, --- binding, -+- dissociation, ..> indirect effect, -/- lost interaction, ... state change.
HU754_016415 [qseC]/HU754_018210 [qseC]/HU754_020915 [qseC] -> HU754_016410 [qseB]/HU754_018205 [qseB]/HU754_020920 [qseB]; HU754_021380 [kdpE] (phosphorylation)
crp/HU754_002050 [crp]/HU754_008500 [crp] => HU754_001340 [zur]
HU754_012780 [toxJ] => ribA; ribD; HU754_020095 [TC.BAT2]/HU754_020100 [TC.BAT2]; emhC group (emhC, HU754_006165 [oprM], HU754_010875 [oprM], HU754_011300 [oprM], HU754_012775 [oprM], HU754_015995 [oprM])

Genes:
hfq (HU754_003750): RNA chaperone Hfq [K03666]
trpE (HU754_027350): anthranilate synthase component I [K01657; EC 4.1.3.27]
HU754_027340: aminodeoxychorismate/anthranilate synthase component II [K01658; EC 4.1.3.27]
HU754_013335: 3-deoxy-7-phosphoheptulonate synthase [K01626; EC 2.5.1.54]
HU754_021195: 3-deoxy-7-phosphoheptulonate synthase class II [K01626; EC 2.5.1.54]
HU754_021285: 3-deoxy-7-phosphoheptulonate synthase [K01626; EC 2.5.1.54]
HU754_016415: sensor histidine kinase N-terminal domain-containing protein [K07645; EC 2.7.13.3]
HU754_018210: sensor histidine kinase N-terminal domain-containing protein [K07645; EC 2.7.13.3]
HU754_020915: sensor histidine kinase N-terminal domain-containing protein [K07645; EC 2.7.13.3]
HU754_016410: response regulator [K07666]
HU754_018205: response regulator [K07666]
HU754_020920: response regulator [K07666]
HU754_021380: response regulator [K07667]
HU754_006770: ABC transporter substrate-binding protein [K02055]
HU754_009995: extracellular solute-binding protein [K02055]
HU754_017460: ABC transporter substrate-binding protein [K02055]
HU754_023585: extracellular solute-binding protein [K02055]
HU754_027380: ABC transporter substrate-binding protein [K02055]
HU754_006755: ABC transporter permease [K02053]
HU754_009980: ABC transporter permease [K02053]
HU754_017470: ABC transporter permease [K02053]
HU754_023575: ABC transporter permease [K02053]
HU754_027370: ABC transporter permease [K02053]
HU754_006760: ABC transporter permease [K02054]
HU754_009985: ABC transporter permease subunit [K02054]
HU754_017465: ABC transporter permease [K02054]
HU754_023580: ABC transporter permease [K02054]
HU754_027375: ABC transporter permease [K02054]
HU754_006765: ABC transporter ATP-binding protein [K02052]
HU754_009975: ABC transporter ATP-binding protein [K02052]
HU754_017475: ABC transporter ATP-binding protein [K02052]
HU754_023570: ABC transporter ATP-binding protein [K02052]
HU754_027385: ABC transporter ATP-binding protein [K02052]
HU754_004185: ABC transporter substrate-binding protein [K01999]
HU754_007770: branched-chain amino acid ABC transporter substrate-binding protein [K01999]
HU754_004190: branched-chain amino acid ABC transporter permease [K01997]
livH (HU754_007765): high-affinity branched-chain amino acid ABC transporter permease LivH [K01997]
livM (HU754_004195): high-affinity branched-chain amino acid ABC transporter permease LivM [K01998]
HU754_007760: high-affinity branched-chain amino acid ABC transporter permease LivM [K01998]
HU754_004200: ATP-binding cassette domain-containing protein [K01995]
livG (HU754_007755): high-affinity branched-chain amino acid ABC transporter ATP-binding protein LivG [K01995]
HU754_004205: ABC transporter ATP-binding protein [K01996]
HU754_007750: ABC transporter ATP-binding protein [K01996]
HU754_026220: hypothetical protein [K20276]
HU754_022220: AMP-binding protein [K01897; EC 6.2.1.3]
fadD1 (HU754_022980): long-chain-fatty-acid--CoA ligase FadD1 [K01897; EC 6.2.1.3]
fadD2 (HU754_022985): long-chain-fatty-acid--CoA ligase FadD2 [K01897; EC 6.2.1.3]
HU754_002050: Crp/Fnr family transcriptional regulator [K10914]
HU754_008500: cyclic nucleotide-binding domain-containing protein [K10914]
crp (HU754_027320): cAMP-activated global transcriptional regulator CRP [K10914]
HU754_001340: transcriptional repressor [K09823]
HU754_012780: helix-turn-helix transcriptional regulator [K20330]
ribA (HU754_026780): GTP cyclohydrolase II [K01497; EC 3.5.4.25]
ribD (HU754_026820): bifunctional diaminohydroxyphosphoribosylaminopyrimidine deaminase/5-amino-6-(5-phosphoribosylamino)uracil reductase RibD [K11752; EC 3.5.4.26, 1.1.1.193]
HU754_020095: DMT family transporter [K09936]
HU754_020100: DMT family transporter [K09936]
HU754_006165: efflux transporter outer membrane subunit [K18139]
emhC (HU754_007895): efflux RND transporter outer membrane subunit EmhC [K18139]
HU754_010875: efflux transporter outer membrane subunit [K18139]
HU754_011300: efflux transporter outer membrane subunit [K18139]
HU754_012775: efflux transporter outer membrane subunit [K18139]
HU754_015995: efflux transporter outer membrane subunit [K18139]
yidC (HU754_001020): membrane protein insertase YidC [K03217]
secE (HU754_027185): preprotein translocase subunit SecE [K03073]
secG (HU754_005320): preprotein translocase subunit SecG [K03075]
secY (HU754_027020): preprotein translocase subunit SecY [K03076]
yajC (HU754_024400): preprotein translocase subunit YajC [K03210]
secA (HU754_023365): preprotein translocase subunit SecA [K03070; EC 7.4.2.8]
ftsY (HU754_028470): signal recognition particle-docking protein FtsY [K03110]
secB (HU754_002795): protein-export chaperone SecB [K03071]
ffh (HU754_006615): signal recognition particle protein [K03106; EC 3.6.5.4]
HU754_008815: retention module-containing protein
